Organism: Kocuria varians. Proteins placed by automatic annotation (unreviewed entries).

Sub-pathway: AMP from IMP
Step 1 of 2: adenylosuccinate synthase (EC 6.3.4.4). Genes: purA (KVA01_04170, A0A4Y4D1M0), purA (CIB50_0000499, A0A7D7KY30)
  IMP + L-aspartate + GTP = N(6)-(1,2-dicarboxyethyl)-AMP + GDP + phosphate + 2 H(+) [RHEA:15753]

Pathway: AMP biosynthesis via de novo pathway (purine metabolism) in Kocuria varians.
